Leukotriene B4 biosynthesis in Myotis brandtii

Class: Lipid metabolism. Proteins placed by automatic annotation (unreviewed entries).

Member: leukotriene-A4 hydrolase (EC 3.3.2.6). Genes: D623_10025594 (S7NJS2)
  leukotriene A4 + H2O = leukotriene B4 [RHEA:22324]
